One subsystem of EMBL GEMs Deinococcus soli Cha et al 2016 N5, a genome-scale metabolic model of Deinococcus soli Cha et al 2016 N5: 13 reactions and 20 genes.
The model file names no subsystems; reactions are grouped by the subsystem or pathway that their identifiers have in BiGG, VMH, KEGG or MetaCyc, so a group may be only a fragment of its pathway.

1. Oxoglutarate dehydrogenase (dihydrolipoamide S-succinyltransferase), EC 2.3.1.61
   CoA + S Succinyldihydrolipoamide -> Succinyl-CoA + Dihydrolipoamide  (cytosol)
   Genes: WP_046843955.1

2. Succinyl-CoA synthetase (ADP-forming), EC 6.2.1.5
   ATP + CoA + Succinate <-> ADP + Phosphate + Succinyl-CoA  (cytosol)
   Genes: WP_046842433.1 and WP_046842434.1

3. Fumarate reductase
   Fumarate + Menaquinol 8 -> Menaquinone 8 + Succinate  (cytosol)
   Genes: WP_046844580.1 and WP_046844581.1 and WP_046844582.1 and WP_046844583.1

4. Fumarate reductase, EC 1.3.99.1
   2-Demethylmenaquinol 8 + Fumarate -> 2-Demethylmenaquinone 8 + Succinate  (cytosol)
   Genes: WP_046844580.1 and WP_046844581.1 and WP_046844582.1 and WP_046844583.1

5. Fumarase, EC 4.2.1.2
   Fumarate + H2O <-> L-Malate  (cytosol)
   Genes: WP_046843737.1

6. Malate dehydrogenase, EC 1.1.1.37
   L-Malate + NAD+ <-> H+ + NADH + Oxaloacetate  (cytosol)
   Genes: WP_046843465.1 or WP_046844181.1

7. Citrate synthase, EC 2.3.3.3
   Acetyl-CoA + H2O + Oxaloacetate -> Citrate + CoA + H+  (cytosol)
   Genes: WP_046843798.1 or WP_046843799.1 or WP_046844270.1

8. Aconitase, EC 4.2.1.3
   Citrate <-> Isocitrate  (cytosol)
   Genes: WP_046844507.1 or (WP_046842605.1 and WP_046842606.1)

9. Aconitase (half-reaction B, Isocitrate hydro-lyase), EC 4.2.1.3
   Cis-Aconitate + H2O <-> Isocitrate  (cytosol)
   Genes: WP_046844507.1

10. Isocitrate dehydrogenase (NADP), EC 1.1.1.42
   Isocitrate + NADP+ <-> 2-Oxoglutarate + CO2 + NADPH  (cytosol)
   Genes: WP_046844779.1

11. 2-Oxogluterate dehydrogenase, EC 2.3.1.61
   2-Oxoglutarate + CoA + NAD+ -> CO2 + NADH + Succinyl-CoA  (cytosol)
   Genes: (WP_046843577.1 and WP_046843955.1 and WP_046843957.1) or (WP_046843600.1 and WP_046843955.1 and WP_046843957.1)

12. Aconitase (half-reaction A, Citrate hydro-lyase), EC 4.2.1.3
   Citrate <-> Cis-Aconitate + H2O  (cytosol)
   Genes: WP_046844507.1

13. Succinate dehydrogenase, EC 1.3.5.1
   FADH2 + Fumarate -> FAD + Succinate  (cytosol)
   Genes: WP_046844580.1 and WP_046844581.1 and WP_046844582.1 and WP_046844583.1

Subsystem: Citric Acid Cycle